Nutrient uptake > metal homeostasis > reduction-based strategy uptake > metal ion-chelate reductase (FRO)
Petunia axillaris, MapMan bin assignment (PLAZA 5.0)

Identifier: 25.4.1.1
Parent bin: Nutrient uptake > metal homeostasis > reduction-based strategy uptake

Genes assigned to this bin (12):
Peaxi162Scf00585g00014, Peaxi162Scf00020g01031, Peaxi162Scf41243g00006, Peaxi162Scf00444g00130, Peaxi162Scf00194g00817, Peaxi162Scf00194g00728, Peaxi162Scf00444g00018, Peaxi162Scf00089g01433, Peaxi162Scf00618g00750, Peaxi162Scf00585g00115, Peaxi162Scf00071g00030, Peaxi162Scf00194g00818
